# Retinol metabolism - Vidua chalybeata (village indigobird)
KEGG pathway vcha00830
Organism: Vidua chalybeata (village indigobird) (Eukaryotes > Animals > Birds > Passeriformes)
The steps and any description are KEGG's general ones. This genome's genes are matched to them by orthology.
Only part of this genome's gene assignments is listed here.
Class: Metabolism > Metabolism of cofactors and vitamins

## Reactions
* beta-Carotene => Retinal. beta-Carotene + Oxygen <=> 2 Retinal (R00032, EC 1.13.11.63). Catalysed by beta-carotene 15,15'-dioxygenase: BCO1 (128793799).
* Retinal => Retinoate. Retinal + NAD+ + H2O <=> Retinoate + NADH + H+ (R02123, EC 1.2.1.36). Catalysed by retinal dehydrogenase: ALDH1A1 (128782215), ALDH1A3 (128794814), ALDH1A2 (128794935).
* Retinoate => all-trans-Retinoyl-beta-glucuronide. Retinoate + UDP-glucuronate <=> all-trans-Retinoyl-beta-glucuronide + UDP (R02902, EC 2.4.1.17). Catalysed by glucuronosyltransferase: 128787336.
* Retinoate => all-trans-18-Hydroxyretinoic acid. Retinoate + [Reduced NADPH---hemoprotein reductase] + Oxygen <=> all-trans-18-Hydroxyretinoic acid + [Oxidized NADPH---hemoprotein reductase] + H2O (R08390, EC 1.14.14.1, 1.14.14.-). Catalysed by cytochrome P450 family 2 subfamily C: 128797539; cytochrome P450 family 26 subfamily A: 128791550; cytochrome P450 family 26 subfamily B: 128787063; cytochrome P450 family 26 subfamily C: 128791416.
* Retinoate => all-trans-4-Hydroxyretinoic acid. Retinoate + [Reduced NADPH---hemoprotein reductase] + Oxygen <=> all-trans-4-Hydroxyretinoic acid + [Oxidized NADPH---hemoprotein reductase] + H2O (R08392, EC 1.14.14.1, 1.14.14.-). Catalysed by cytochrome P450 family 2 subfamily C: 128797539; cytochrome P450 family 2 subfamily W1: 128796191; cytochrome P450 family 26 subfamily A: 128791550; cytochrome P450 family 26 subfamily B: 128787063; cytochrome P450 family 26 subfamily C: 128791416.
* Retinal => Retinoate. Retinal + Oxygen + H2O <=> Retinoate + Hydrogen peroxide (R02125, EC 1.2.3.1). Catalysed by aldehyde oxidase: AOX1 (128790780).
* 11-cis-Retinal <=> 11-cis-Retinol. 11-cis-Retinol + NAD+ <=> 11-cis-Retinal + NADH + H+ (R03048, EC 1.1.1.-). Catalysed by retinol dehydrogenase 10: RDH10 (128785479).
* 11-cis-Retinal <=> 11-cis-Retinol. 11-cis-Retinol + NADP+ <=> 11-cis-Retinal + NADPH + H+ (R08380, EC 1.1.1.-). Catalysed by retinol dehydrogenase 10: RDH10.
* 9-cis-Retinal => 9-cis-Retinoic acid. 9-cis-Retinal + Oxygen + H2O <=> 9-cis-Retinoic acid + Hydrogen peroxide (R08384, EC 1.2.3.1). Catalysed by aldehyde oxidase: AOX1.
* 9-cis-Retinal => 9-cis-Retinoic acid. 9-cis-Retinal + NAD+ + H2O <=> 9-cis-Retinoic acid + NADH + H+ (R08385, EC 1.2.1.36). Catalysed by retinal dehydrogenase: ALDH1A1, ALDH1A3, ALDH1A2.
* Retinol <=> Retinal. Retinol + NAD+ <=> Retinal + NADH + H+ (R02124, EC 1.1.1.1, 1.1.1.105). Catalysed by S-(hydroxymethyl)glutathione dehydrogenase / alcohol dehydrogenase: 128787302; dehydrogenase/reductase SDR family member 7C: DHRS7C (128797648).
* Retinyl ester => Retinol. Retinyl palmitate + H2O <=> Retinol + Hexadecanoic acid (R02368, EC 3.1.1.-). Catalysed by patatin-like phospholipase domain-containing protein 4: PNPLA4 (128784640).
* Retinol <=> Retinal. Retinol + NADP+ <=> Retinal + NADPH + H+ (R08379, EC 1.1.1.-). Catalysed by retinol dehydrogenase 10: RDH10.
* Retinyl ester => 11-cis-Retinol. Retinyl ester + H2O <=> 11-cis-Retinol + Fatty acid (R08388, EC 3.1.1.64). Catalysed by retinoid isomerohydrolase / lutein isomerase: RPE65 (128792319).
